# RNA processing > pre-mRNA splicing > spliceosome assembly and disassembly > RNA helicase activities > RNA helicase (Prp28)

Organism: Physcomitrium patens
Source: MapMan bin assignment (PLAZA 5.0)

Genes assigned to this bin (2):
- Pp3c11_13480
- LOC112277816 (DEAD-box ATP-dependent RNA helicase 21)

Identifier: 16.2.7.1.3
Parent bin: RNA processing > pre-mRNA splicing > spliceosome assembly and disassembly > RNA helicase activities
